MapMan bin: DNA damage response > DNA damage sensing and signalling > ATR pathway > 9-1-1 DNA damage sensor complex > component *(RAD9)
Species: Solanum tuberosum
Database: MapMan bin assignment (Mercator4 v7, UniTato)
Identifier: 13.1.2.1.1
Parent bin: DNA damage response > DNA damage sensing and signalling > ATR pathway > 9-1-1 DNA damage sensor complex

Genes assigned to this bin (1):
- Soltu.DM.10G011240
